A KEGG organism pathway
Organism: Suncus etruscus (white-toothed pygmy shrew) (Eukaryotes > Animals > Mammals > Eulipotyphla)
The steps and any description are KEGG's general ones. This genome's genes are matched to them by orthology.

Interactions and regulation (reference wiring, genes placed by orthology):
Key: -> activation, -| inhibition, => induced expression, =| repressed expression, --- binding, -+- dissociation, ..> indirect effect, -/- lost interaction, ... state change.
WNT1 group (WNT1, WNT2B, WNT2, WNT3A, WNT3, WNT4, WNT5A, WNT5B, WNT6, WNT7A, WNT7B, WNT8B, WNT8A, WNT9A, WNT10A, WNT10B, WNT11, WNT16, 126001866 [WNT5]) -> FZD1 group (FZD1, FZD7, FZD2, FZD3, FZD4, FZD5, FZD8, FZD6, FZD10, FZD9, 126022162 [FZD6])
FZD1 group -> DVL2/DVL1/DVL3
DVL2/DVL1/DVL3 -| GSK3B
the complex of GSK3B + AXIN1/AXIN2 + APC/APC2 -| CTNNB1
the complex of PARD6B/PARD6G/PARD6A + PRKCI/PRKCZ + CDC42 group (CDC42, 125994825 [CDC42], 125998704 [CDC42], 126018299 [CDC42], 126024665 [CDC42], 126028736 [CDC42]) + PARD3 --- the complex of MAGI1 + PTEN
UBE3A -| the complex of CRB3 + PATJ + PALS1; the complex of MAGI1 + PTEN; the complex of SCRIB + DLG1/DLG2/DLG3 + LLGL1/LLGL2
TLR3 -> TICAM1
TICAM1 -> TRAF3
TRAF3 -> the complex of IKBKE + TBK1
the complex of IKBKE + TBK1 -> IRF3
IRF3 => IFNB1
UBE3A -> CTNNB1
CTNNB1 --- TERT
TERT --- TCF7/TCF7L1/TCF7L2
CREBBP group (CREBBP, EP300, 125998781 [EP300], 125998783 [EP300]) -> TP53
TADA3 -> TP53
VWF group (VWF, THBS1, THBS4, THBS3, THBS2, COMP, FN1, COL1A1, COL1A2, COL2A1, COL4A5, COL4A3, COL4A4, COL4A2, COL4A1, COL6A5, COL6A3, COL6A2, COL6A1, COL9A2, COL9A3, LAMA1, LAMA2, LAMA3, LAMA5, LAMA4, LAMB1, LAMB2, LAMB3, LAMC1, LAMC2, LAMC3, CHAD, RELN, SPP1, VTN, TNXB, TNC, TNR, TNN, IBSP, 125997902 [COL6A], 125998218 [COL6A]) -> the complex of ITGA1 group (ITGA1, ITGA2, ITGA2B, ITGA3, ITGA4, ITGA5, ITGA6, ITGA7, ITGA8, ITGA9, ITGA10, ITGA11, ITGAV) + ITGB1 group (ITGB1, ITGB3, ITGB4, ITGB5, ITGB6, ITGB7, ITGB8) + PTK2
TNF -> TNFRSF1A
TRADD -> FADD
FADD -> CASP8
CASP8 -> 126006887 [CASP3]/126007206 [CASP3]/126007207 [CASP3]
PTK2 -> PXN
PTEN -| Phosphatidylinositol-3,4,5-trisphosphate
Phosphatidylinositol-3,4,5-trisphosphate -> AKT3/AKT2/AKT1
AKT3/AKT2/AKT1 -| the complex of TSC1 + TSC2; FOXO1
AKT3/AKT2/AKT1 -| BAD; GSK3B (phosphorylation)
AKT3/AKT2/AKT1 -> IKBKG/CHUK/IKBKB; MDM2/125999459 [MDM2] (phosphorylation)
AKT3/AKT2/AKT1 -> VEGFA (indirect effect)
the complex of TSC1 + TSC2 -| RHEB
RHEB -> MTOR
MTOR -> RPS6KB1/RPS6KB2 (phosphorylation)
MTOR -| EIF4EBP1 (phosphorylation)
IKBKG/CHUK/IKBKB -> NFKB1/RELA (indirect effect)
GSK3B -| CCND1 (phosphorylation)
FOXO1 => CDKN1B; CDKN1A
CDKN1A -| the complex of CDK2 + CCNE2/CCNE1/126015667 [CCNE]
the complex of CDK2 + CCNE2/CCNE1/126015667 [CCNE] -> RB1/RBL1/RBL2
RB1/RBL1/RBL2 -+- E2F1
E2F1 => CCNA2/CCNA1; CCNE2/CCNE1/126015667 [CCNE]
CDKN1B -| the complex of CDK4/CDK6 + CCND1/CCND2/CCND3; the complex of CDK2 + CCNE2/CCNE1/126015667 [CCNE]
the complex of CDK4/CDK6 + CCND1/CCND2/CCND3 -> RB1/RBL1/RBL2
MDM2/125999459 [MDM2] -| TP53
UBE3A -| the complex of TSC1 + TSC2 (phosphorylation)
PPP2CB group (PPP2CB, PPP2CA, PPP2R1B, PPP2R1A, PPP2R2A, PPP2R2B, PPP2R2C, PPP2R2D, PPP2R3C, PPP2R3B, PPP2R3A, PPP2R5D, PPP2R5C, PPP2R5A, PPP2R5E, PPP2R5B, 125997295 [PPP2R5]) -| AKT3/AKT2/AKT1
UBE3A -| TP53
TP53 => CDKN1B; CDKN1A
PSMC1/126013705 [PSMC1] -> RB1/RBL1/RBL2
PDGFRB -> PIK3CD group (PIK3CD, PIK3CB, PIK3CA, PIK3R1, PIK3R3, PIK3R2); GRB2
PIK3CD group -> Phosphatidylinositol-3,4,5-trisphosphate
GRB2 -> SOS2/SOS1
SOS2/SOS1 -> HRAS/KRAS/NRAS
HRAS/KRAS/NRAS -> RAF1
RAF1 -> MAP2K1/MAP2K2 (phosphorylation)
MAP2K1/MAP2K2 -> MAPK3/MAPK1 (phosphorylation)
EGF -> EGFR
EGFR -> GRB2
EGFR => PTGS2
EGFR -> PIK3CD group (indirect effect)
PTGS2 -> Prostaglandin E2
ATP6V1A group (ATP6V1A, ATP6V1B2, ATP6V1B1, ATP6V1C1, ATP6V1C2, ATP6V1D, ATP6V1E1, ATP6V1E2, ATP6V1F, ATP6V1G2, ATP6V1G3, ATP6V1G1, ATP6V1H, ATP6V0A2, ATP6V0A4, ATP6V0A1, TCIRG1, ATP6V0D2, ATP6V0D1, ATP6V0E2, ATP6V0E1, ATP6V0C, ATP6V0B, ATP6AP1, 126026055 [ATPeV1A], 126023947 [ATPeV1E], 126024413 [ATPeV1E], 126024517 [ATPeV1E], 125998705 [ATPeV1G], 126001970 [ATPeV1G], 126004107 [ATPeV1G], 126018319 [ATPeV1G], 126016349 [ATPeV0E], 126030788 [ATPeV0E]) -| EGFR
UBE3A -| NFX1
NFX1 =| TERT
the complex of HDAC2/HDAC1 + CHD4 -| IRF1
IRF1 => IFNB1
Prostaglandin E2 -> PTGER4
PTGER4 -> GNAS/126013337 [GNAS]
GNAS/126013337 [GNAS] -> 3',5'-Cyclic AMP (indirect effect)
3',5'-Cyclic AMP -> PRKACB/PRKACA
PRKACB/PRKACA -> CREB1 group (CREB1, CREB3, CREB3L2, CREB3L1, CREB3L4, CREB3L3, CREB5)
PRKACB/PRKACA -| BAX (phosphorylation)
CREB1 group => PTGER4
IFNA6/IFNB1/126003615 [IFNA] -> the complex of 126026058 [IFNAR1]/126026082 [IFNAR1] + IFNAR2
the complex of 126026058 [IFNAR1]/126026082 [IFNAR1] + IFNAR2 -> STAT2
the complex of 126026058 [IFNAR1]/126026082 [IFNAR1] + IFNAR2 --- JAK1; TYK2
STAT2 --- STAT1
STAT1 --- STAT2
IRF9 --- the complex of STAT1 + STAT2
the complex of STAT1 + STAT2 => EIF2AK2; MX1/MX2; ISG15
JAG1 -> NOTCH1 group (NOTCH1, NOTCH2, NOTCH3, NOTCH4)
MFNG/RFNG/LFNG -| NOTCH1 group
the complex of NFX1 + PSEN1/126017356 [PSEN1] => NOTCH1 group (indirect effect)
the complex of NOTCH1 group + RBPJL/RBPJ/126027883 [RBPSUH] + MAML3/MAML1/MAML2 => HES1 group (HES1, HES7, HES2, HES6, HES3, HES5); HEY2/HEYL/HEY1

Genes:
WNT2B (125997382): protein Wnt-2b [K00182]
WNT2 (126004925): protein Wnt-2 [K00182]
WNT3A (126015509): protein Wnt-3a [K00312]
WNT3 (126018525): proto-oncogene Wnt-3 [K00312]
WNT4 (126011761): protein Wnt-4 [K00408]
126001866: LOW QUALITY PROTEIN: protein Wnt-5b-like [K00444]
WNT5A (126013216): protein Wnt-5a [K00444]
WNT5B (126022357): LOW QUALITY PROTEIN: protein Wnt-5b [K00444]
WNT6 (126000878): protein Wnt-6 [K00445]
WNT7A (125998259): protein Wnt-7a [K00572]
WNT7B (126006279): protein Wnt-7b [K00572]
WNT8B (125994848): protein Wnt-8b [K00714]
WNT8A (126028350): protein Wnt-8a [K00714]
PKM (126015002): pyruvate kinase PKM isoform X1 [K00873; EC 2.7.1.40]
PIK3CD (126011501): phosphatidylinositol 4,5-bisphosphate 3-kinase catalytic subunit delta isoform [K00922; EC 2.7.1.153]
PIK3CB (126012035): phosphatidylinositol 4,5-bisphosphate 3-kinase catalytic subunit beta isoform [K00922; EC 2.7.1.153]
PIK3CA (126012036): phosphatidylinositol 4,5-bisphosphate 3-kinase catalytic subunit alpha isoform [K00922; EC 2.7.1.153]
WNT9A (126015547): protein Wnt-9a [K01064]
PTEN (125995101): phosphatidylinositol 3,4,5-trisphosphate 3-phosphatase and dual-specificity protein phosphatase PTEN [K01110; EC 3.1.3.16, 3.1.3.48, 3.1.3.67]
WNT10A (126000870): protein Wnt-10a [K01357]
WNT10B (126022551): protein Wnt-10b [K01357]
WNT11 (126018176): protein Wnt-11 [K01384]
WNT16 (126005833): protein Wnt-16 [K01558]
APC (126012206): adenomatous polyposis coli protein isoform X1 [K02085]
APC2 (126029610): adenomatous polyposis coli protein 2 isoform X1 [K02085]
CDK4 (126022235): cyclin-dependent kinase 4 [K02089; EC 2.7.11.22]
CDK6 (126024450): cyclin-dependent kinase 6 [K02091; EC 2.7.11.22]
CTNNB1 (126020938): catenin beta-1 [K02105]
ATP6V1H (126020445): V-type proton ATPase subunit H isoform X1 [K02144]
126026055: V-type proton ATPase catalytic subunit A-like [K02145; EC 7.1.2.2]
ATP6V1A (126026056): V-type proton ATPase catalytic subunit A [K02145; EC 7.1.2.2]
ATP6V0D2 (126020644): V-type proton ATPase subunit d 2 [K02146]
ATP6V0D1 (126027409): V-type proton ATPase subunit d 1 [K02146]
ATP6V1B2 (126004537): V-type proton ATPase subunit B, brain isoform [K02147]
ATP6V1B1 (126024627): V-type proton ATPase subunit B, kidney isoform [K02147]
ATP6V1C1 (126009460): V-type proton ATPase subunit C 1 [K02148]
ATP6V1C2 (126024077): V-type proton ATPase subunit C 2 isoform X1 [K02148]
ATP6V1D (126004074): V-type proton ATPase subunit D [K02149]
ATP6V1E1 (126022106): LOW QUALITY PROTEIN: V-type proton ATPase subunit E 1 [K02150]
ATP6V1E2 (126023946): LOW QUALITY PROTEIN: V-type proton ATPase subunit E 2 [K02150]
126023947: V-type H+-transporting ATPase subunit E [K02150]
126024413: V-type H+-transporting ATPase subunit E [K02150]
126024517: V-type H+-transporting ATPase subunit E [K02150]
ATP6V1F (126011994): V-type proton ATPase subunit F [K02151]
ATP6V1G2 (125996512): V-type proton ATPase subunit G 2 [K02152]
125998705: V-type H+-transporting ATPase subunit G [K02152]
126001970: V-type H+-transporting ATPase subunit G [K02152]
ATP6V1G3 (126003492): V-type proton ATPase subunit G 3 [K02152]
126004107: V-type H+-transporting ATPase subunit G [K02152]
ATP6V1G1 (126009674): V-type proton ATPase subunit G 1 [K02152]
126018319: V-type H+-transporting ATPase subunit G [K02152]
ATP6V0E2 (126003250): V-type proton ATPase subunit e 2 [K02153]
ATP6V0E1 (126012265): V-type proton ATPase subunit e 1 [K02153]
126016349: V-type H+-transporting ATPase subunit e [K02153]
126030788: V-type H+-transporting ATPase subunit e [K02153]
ATP6V0A2 (126002008): V-type proton ATPase 116 kDa subunit a 2 [K02154]
ATP6V0A4 (126010813): LOW QUALITY PROTEIN: V-type proton ATPase 116 kDa subunit a 4 [K02154]
ATP6V0A1 (126016718): V-type proton ATPase 116 kDa subunit a 1 isoform X1 [K02154]
TCIRG1 (126019106): V-type proton ATPase 116 kDa subunit a 3 [K02154]
ATP6V0C (126001298): V-type proton ATPase 16 kDa proteolipid subunit c [K02155]
AXIN1 (126000852): LOW QUALITY PROTEIN: axin-1 [K02157]
BAD (126017861): bcl2-associated agonist of cell death [K02158]
BAX (126027215): apoptosis regulator BAX isoform X1 [K02159]
126006887: caspase-3-like [K02187; EC 3.4.22.56]
126007206: caspase-3-like [K02187; EC 3.4.22.56]
126007207: caspase-3-like [K02187; EC 3.4.22.56]
CDK2 (126023016): cyclin-dependent kinase 2 isoform X1 [K02206; EC 2.7.11.22]
FZD2 (126018332): frizzled-2 [K02235]
FZD3 (126005800): frizzled-3 [K02329]
DVL2 (125998008): segment polarity protein dishevelled homolog DVL-2 [K02353]
DVL1 (126010910): segment polarity protein dishevelled homolog DVL-1 isoform X1 [K02353]
DVL3 (126012051): segment polarity protein dishevelled homolog DVL-3 [K02353]
FZD4 (126017963): frizzled-4 [K02354]
FADD (126018803): FAS-associated death domain protein [K02373]
FZD5 (126008919): frizzled-5 [K02375]
FZD8 (126013384): frizzled-8 [K02375]
FZD6 (126009440): frizzled-6 [K02376]
126022162: frizzled 6 [K02376]
FZD1 (126001825): frizzled-1 [K02432]
FZD7 (126008922): frizzled-7 [K02432]
NFKB1 (126027544): nuclear factor NF-kappa-B p105 subunit [K02580]
NOTCH1 (126009215): Notch 1 [K02599]
TCF7 (126027752): LOW QUALITY PROTEIN: transcription factor 7 [K02620]
PIK3R1 (126001552): LOW QUALITY PROTEIN: phosphatidylinositol 3-kinase regulatory subunit alpha [K02649]
PIK3R3 (126011086): phosphatidylinositol 3-kinase regulatory subunit gamma isoform X1 [K02649]
PIK3R2 (126030200): phosphatidylinositol 3-kinase regulatory subunit beta [K02649]
HRAS (126019084): GTPase HRas [K02833]
FZD10 (126002025): frizzled-10 [K02842]
FZD9 (126029574): frizzled-9 [K02842]
PSMC1 (126003569): 26S proteasome regulatory subunit 4 [K03062]
126013705: 26S proteasome regulatory subunit T2 [K03062]
GSK3B (126026205): glycogen synthase kinase-3 beta isoform X1 [K03083; EC 2.7.11.26]
SOS2 (125999018): son of sevenless homolog 2 [K03099]
SOS1 (126023864): son of sevenless homolog 1 isoform X1 [K03099]
TBPL2 (126003911): transcription initiation factor TFIID TATA-box-binding protein [K03120]
TBP (126024753): transcription initiation factor TFIID TATA-box-binding protein [K03120]
TBPL1 (126029719): transcription initiation factor TFIID TATA-box-binding protein [K03120]
TNF (125996221): tumor necrosis factor [K03156]
TNFRSF1A (126006951): LOW QUALITY PROTEIN: tumor necrosis factor receptor superfamily member 1A [K03158]
TRADD (126027480): tumor necrosis factor receptor type 1-associated DEATH domain protein [K03171]
TRAF3 (126033344): TNF receptor-associated factor 3 [K03174]
WNT1 (126022557): proto-oncogene Wnt-1 [K03209]
PPP2R1B (126016114): serine/threonine-protein phosphatase 2A 65 kDa regulatory subunit A beta isoform [K03456]
PPP2R1A (126027984): serine/threonine-protein phosphatase 2A 65 kDa regulatory subunit A alpha isoform [K03456]
ATP6V0B (126011268): V-type proton ATPase 21 kDa proteolipid subunit c'' [K03661]
ATP6AP1 (125999078): V-type proton ATPase subunit S1 [K03662]
VWF (126006504): LOW QUALITY PROTEIN: von Willebrand factor [K03900]
PARD3 (126013353): partitioning defective 3 homolog isoform X1 [K04237]
PTGER4 (126000028): prostaglandin E2 receptor EP4 subtype [K04261]
PRKACB (126005939): cAMP-dependent protein kinase catalytic subunit beta isoform X1 [K04345; EC 2.7.11.11]
PRKACA (126030328): cAMP-dependent protein kinase catalytic subunit alpha [K04345; EC 2.7.11.11]
PPP2R2A (126003303): serine/threonine-protein phosphatase 2A 55 kDa regulatory subunit B alpha isoform isoform X1 [K04354]
PPP2R2B (126006109): serine/threonine-protein phosphatase 2A 55 kDa regulatory subunit B beta isoform isoform X1 [K04354]
PPP2R2C (126020954): protein phosphatase 2, regulatory subunit B, gamma isoform X1 [K04354]
PPP2R2D (126033612): serine/threonine-protein phosphatase 2A 55 kDa regulatory subunit B delta isoform [K04354]
EGF (126027570): pro-epidermal growth factor [K04357]
EGFR (126013961): epidermal growth factor receptor [K04361; EC 2.7.10.1]
GRB2 (126003551): growth factor receptor-bound protein 2 [K04364]
RAF1 (125998044): RAF proto-oncogene serine/threonine-protein kinase isoform X1 [K04366; EC 2.7.11.1]
MAP2K1 (126021920): dual specificity mitogen-activated protein kinase kinase 1 [K04368; EC 2.7.12.2]
MAP2K2 (126029670): dual specificity mitogen-activated protein kinase kinase 2 [K04369; EC 2.7.12.2]
MAPK3 (126029893): mitogen-activated protein kinase 3 [K04371; EC 2.7.11.24]
MAPK1 (126033704): mitogen-activated protein kinase 1 [K04371; EC 2.7.11.24]
PPP2CB (126006854): serine/threonine-protein phosphatase 2A catalytic subunit beta isoform [K04382; EC 3.1.3.16]
PPP2CA (126027762): serine/threonine-protein phosphatase 2A catalytic subunit alpha isoform [K04382; EC 3.1.3.16]
AXIN2 (126020238): axin-2 [K04385]
125994825: cell division control protein 42 homolog [K04393]
125998704: cell division control protein 42 homolog [K04393]
CDC42 (126011308): cell division control protein 42 homolog isoform X1 [K04393]
126018299: cell division control protein 42 homolog [K04393]
126024665: LOW QUALITY PROTEIN: cell division control protein 42 homolog [K04393]
126028736: LOW QUALITY PROTEIN: cell division control protein 42 homolog [K04393]
CASP8 (126009008): caspase-8 [K04398; EC 3.4.22.61]
TP53 (125998025): LOW QUALITY PROTEIN: cellular tumor antigen p53 [K04451]
AKT3 (126013417): RAC-gamma serine/threonine-protein kinase isoform X1 [K04456; EC 2.7.11.1]
AKT2 (126028133): RAC-beta serine/threonine-protein kinase [K04456; EC 2.7.11.1]
AKT1 (126033346): RAC-alpha serine/threonine-protein kinase [K04456; EC 2.7.11.1]
CHUK (126033816): inhibitor of nuclear factor kappa-B kinase subunit alpha [K04467; EC 2.7.11.10]
TCF7L1 (126024487): transcription factor 7-like 1 [K04490]
TCF7L2 (125994905): transcription factor 7-like 2 isoform X1 [K04491]
125998781: LOW QUALITY PROTEIN: CREB-binding protein-like [K04498; EC 2.3.1.48]
125998783: LOW QUALITY PROTEIN: histone lysine acetyltransferase CREBBP-like [K04498; EC 2.3.1.48]
CREBBP (126001218): CREB-binding protein [K04498; EC 2.3.1.48]
EP300 (126006193): histone acetyltransferase p300 isoform X1 [K04498; EC 2.3.1.48]
CCND1 (126019074): G1/S-specific cyclin-D1 [K04503]
PSEN1 (126004024): presenilin 1 [K04505; EC 3.4.23.-]
126017356: presenilin 1 [K04505; EC 3.4.23.-]
GNAS (126013317): LOW QUALITY PROTEIN: guanine nucleotide-binding protein G(s) subunit alpha [K04632]
126013337: neuroendocrine secretory protein 55-like [K04632]
THBS4 (125997828): thrombospondin-4 [K04659]
THBS3 (126020790): thrombospondin-3 [K04659]
THBS2 (126024712): thrombospondin-2 [K04659]
COMP (126030342): cartilage oligomeric matrix protein [K04659]
RBL1 (126017280): retinoblastoma-like protein 1 [K04681]
RPS6KB1 (126006378): ribosomal protein S6 kinase beta-1 [K04688; EC 2.7.11.1]
RPS6KB2 (126019034): ribosomal protein S6 kinase beta-2 isoform X1 [K04688; EC 2.7.11.1]
IRF9 (126001180): interferon regulatory factor 9 [K04693]
ATM (126016124): LOW QUALITY PROTEIN: serine-protein kinase ATM [K04728; EC 2.7.11.1]
RELA (126019025): transcription factor p65 [K04735]
PDGFRB (126006402): platelet-derived growth factor receptor beta [K05089; EC 2.7.10.1]
126026058: interferon receptor 1 [K05130]
126026082: interferon receptor 1 [K05130]
IFNAR2 (126025796): interferon alpha/beta receptor 2 [K05131]
TLR3 (126006816): toll-like receptor 3 [K05401]
TBK1 (126021869): serine/threonine-protein kinase TBK1 isoform X1 [K05410; EC 2.7.11.10]
IRF3 (126027203): interferon regulatory factor 3 [K05411]
126003615: interferon alpha [K05414]
IFNA6 (126003784): interferon alpha-6 [K05414]
IFNB1 (126002675): interferon beta [K05415]
VEGFA (125996266): vascular endothelial growth factor A [K05448]
MAGI1 (126013914): LOW QUALITY PROTEIN: membrane-associated guanylate kinase, WW and PDZ domain-containing protein 1 [K05631]
LAMC1 (126014269): LOW QUALITY PROTEIN: laminin subunit gamma-1 [K05635]
LAMB1 (126022799): laminin subunit beta-1 [K05636]
LAMA1 (126004466): laminin subunit alpha-1 [K05637]
LAMA2 (126005849): laminin subunit alpha-2 [K05637]
FN1 (126023916): fibronectin [K05717]
ITGB1 (126013943): integrin beta-1 [K05719]
PTK2 (126009430): focal adhesion kinase 1 isoform X1 [K05725; EC 2.7.10.2]
PXN (126030593): paxillin isoform X1 [K05760]
TICAM1 (126030121): TIR domain-containing adapter molecule 1 [K05842]
CREB1 (126008959): cyclic AMP-responsive element-binding protein 1 [K05870]
MFNG (126006372): beta-1,3-N-acetylglucosaminyltransferase manic fringe [K05948; EC 2.4.1.222]
RFNG (126013596): beta-1,3-N-acetylglucosaminyltransferase radical fringe [K05948; EC 2.4.1.222]
LFNG (126030441): beta-1,3-N-acetylglucosaminyltransferase lunatic fringe [K05948; EC 2.4.1.222]
JAG1 (126012024): protein jagged-1 [K06052]
RBPJL (126018387): recombining binding protein suppressor of hairless [K06053]
126027883: recombining binding protein suppressor of hairless [K06053]
RBPJ (126032345): recombining binding protein suppressor of hairless [K06053]
HES1 (126012167): hairy and enhancer of split 1 [K06054]
HES5 (126011578): hairy and enhancer of split 5 [K06055]
MAML3 (126003676): mastermind [K06061]
MAML1 (126015858): mastermind [K06061]
MAML2 (126016451): mastermind [K06061]
HDAC2 (126005879): histone deacetylase 2 [K06067; EC 3.5.1.98]
HDAC1 (126011107): histone deacetylase 1 isoform X1 [K06067; EC 3.5.1.98]
PRKCI (126010846): protein kinase C iota type [K06069; EC 2.7.11.13]
CRB3 (126030114): protein crumbs homolog 3 [K06090]
PALS1 (126004000): protein PALS1 [K06091]
PATJ (126010795): inaD-like protein [K06092]
PARD6B (126019150): partitioning defective 6 homolog beta [K06093]
PARD6G (126020327): partitioning defective 6 homolog gamma [K06093]
PARD6A (126027420): partitioning defective 6 homolog alpha isoform X1 [K06093]
LLGL1 (126013654): lethal(2) giant larvae protein homolog 1 isoform X1 [K06094]
LLGL2 (126021872): LLGL scribble cell polarity complex component 2 [K06094]
COL1A1 (126020533): collagen alpha-1(I) chain [K06236]
COL1A2 (126024735): LOW QUALITY PROTEIN: collagen alpha-2(I) chain [K06236]
COL4A5 (125999067): collagen alpha-5(IV) chain [K06237]
COL4A3 (126001121): collagen alpha-3(IV) chain [K06237]
COL4A4 (126001649): collagen alpha-4(IV) chain [K06237]
COL4A2 (126015550): collagen alpha-2(IV) chain isoform X1 [K06237]
COL4A1 (126015551): collagen alpha-1(IV) chain [K06237]
125997902: LOW QUALITY PROTEIN: collagen alpha-4(VI) chain-like [K06238]
COL6A5 (125997903): collagen alpha-5(VI) chain [K06238]
125998218: collagen alpha-6(VI) chain-like [K06238]
COL6A3 (126008557): collagen alpha-3(VI) chain [K06238]
COL6A2 (126025667): collagen alpha-2(VI) chain [K06238]
COL6A1 (126025689): collagen alpha-1(VI) chain [K06238]
LAMA3 (126004489): laminin subunit alpha-3 [K06240]
LAMA5 (126014167): laminin subunit alpha-5 [K06240]
LAMA4 (126005910): laminin subunit alpha-4 [K06241]
LAMB2 (126014007): laminin subunit beta-2 [K06243]
LAMB3 (126004304): laminin subunit beta-3 [K06244]
LAMC2 (126014268): laminin subunit gamma-2 [K06246]
LAMC3 (126008537): laminin subunit gamma-3 [K06247]
CHAD (126008603): chondroadherin [K06248]
RELN (126022791): reelin [K06249; EC 3.4.21.-]
SPP1 (126032076): osteopontin [K06250]
VTN (126006454): vitronectin [K06251]
TNXB (125996232): LOW QUALITY PROTEIN: tenascin-X [K06252]
TNC (126009681): tenascin [K06252]
TNR (126013352): tenascin-R isoform X1 [K06252]
TNN (126014279): tenascin-N [K06252]
IBSP (126032061): bone sialoprotein 2 [K06253]
ITGA2B (126020216): LOW QUALITY PROTEIN: integrin alpha-IIb [K06476]
ITGA1 (126000963): LOW QUALITY PROTEIN: integrin alpha-1 [K06480]
ITGA2 (126001843): integrin alpha-2 [K06481]
ITGA3 (126016471): integrin alpha-3 [K06482]
ITGA4 (126008620): integrin alpha-4 [K06483]
ITGA5 (126022672): integrin alpha-5 [K06484]
ITGA6 (126009161): integrin alpha-6 [K06485]
ITGAV (126008895): integrin alpha-V [K06487]
ITGB3 (126020271): integrin beta-3 [K06493]
ITGB4 (126001270): integrin beta-4 [K06525]
ITGA7 (126022964): integrin alpha-7 isoform X1 [K06583]
ITGA8 (126014205): LOW QUALITY PROTEIN: integrin alpha-8 [K06584]
ITGA9 (125998190): integrin alpha-9 [K06585]
ITGA10 (126020678): integrin alpha-10 isoform X1 [K06586]
ITGA11 (126016077): integrin alpha-11 [K06587]
ITGB5 (126026177): integrin beta-5 [K06588]
ITGB6 (126009024): integrin beta-6 isoform X1 [K06589]
ITGB7 (126022467): integrin beta-7 [K06590]
ITGB8 (126025997): integrin beta-8 [K06591]
RB1 (126016198): retinoblastoma-associated protein isoform X1 [K06618]
CDKN1B (126022439): cyclin-dependent kinase inhibitor 1B [K06624]
CDKN1A (125996497): cyclin-dependent kinase inhibitor 1 [K06625]
CCNE2 (126008735): G1/S-specific cyclin-E2 [K06626]
126015667: G1/S-specific cyclin-E1-like [K06626]
CCNE1 (126028468): G1/S-specific cyclin-E1 [K06626]
CCNA2 (126004459): cyclin-A2 [K06627]
CCNA1 (126016279): cyclin-A1 [K06627]
ATR (126026244): serine/threonine-protein kinase ATR [K06640; EC 2.7.11.1]
125999459: LOW QUALITY PROTEIN: E3 ubiquitin-protein ligase Mdm2-like [K06643; EC 2.3.2.27]
MDM2 (126021915): E3 ubiquitin-protein ligase Mdm2 isoform X1 [K06643; EC 2.3.2.27]
125995773: H-2 class I histocompatibility antigen, Q10 alpha chain-like [K06751]
125995779: patr class I histocompatibility antigen, B-2 alpha chain-like [K06751]
125995781: class I histocompatibility antigen, Gogo-C*0203 alpha chain-like [K06751]
125995790: HLA class I histocompatibility antigen, alpha chain G-like [K06751]
125995959: H-2 class I histocompatibility antigen, Q10 alpha chain-like [K06751]
125996242: class I histocompatibility antigen, Gogo-B*0103 alpha chain-like [K06751]
125996451: patr class I histocompatibility antigen, A-2 alpha chain-like isoform X1 [K06751]
125996455: class I histocompatibility antigen, Gogo-B*0103 alpha chain-like [K06751]
126016397: popy Class I histocompatibility antigen, A-1 alpha chain-like [K06751]
FOXO1 (126016208): forkhead box protein O1 [K07201]
MTOR (126011494): serine/threonine-protein kinase mTOR [K07203; EC 2.7.11.1]
EIF4EBP1 (126006470): eukaryotic translation initiation factor 4E-binding protein 1 [K07205]
TSC1 (126009519): hamartin [K07206]
TSC2 (126000897): tuberin isoform X1 [K07207]
RHEB (126016192): GTP-binding protein Rheb [K07208]
IKBKB (126006407): inhibitor of nuclear factor kappa-B kinase subunit beta isoform X1 [K07209; EC 2.7.11.10]
IKBKG (125999080): NF-kappa-B essential modulator isoform X1 [K07210]
IKBKE (126004522): inhibitor of nuclear factor kappa-B kinase subunit epsilon [K07211; EC 2.7.11.10]
KRAS (126022823): GTPase KRas isoform X1 [K07827]
NRAS (125997372): GTPase NRas [K07828]
COL9A2 (126011402): collagen alpha-2(IX) chain [K08131]
COL9A3 (126013935): collagen alpha-3(IX) chain [K08131]
125998802: casein kinase I-like [K08957; EC 2.7.11.1]
125998822: casein kinase I-like [K08957; EC 2.7.11.1]
125999360: casein kinase I-like [K08957; EC 2.7.11.1]
126011777: casein kinase I-like [K08957; EC 2.7.11.1]
126011810: casein kinase I-like [K08957; EC 2.7.11.1]
126011842: casein kinase I-like [K08957; EC 2.7.11.1]
CSNK1A1 (126024736): casein kinase I isoform X1 [K08957; EC 2.7.11.1]
126025839: casein kinase I-like [K08957; EC 2.7.11.1]
CREB5 (126020515): cyclic AMP-responsive element-binding protein 5 [K09047]
CREB3 (126009210): LOW QUALITY PROTEIN: cyclic AMP-responsive element-binding protein 3 [K09048]
CREB3L2 (126012179): cyclic AMP-responsive element-binding protein 3-like protein 2 [K09048]
CREB3L1 (126017927): cyclic AMP-responsive element-binding protein 3-like protein 1 [K09048]
CREB3L4 (126020129): cyclic AMP-responsive element-binding protein 3-like protein 4 [K09048]
CREB3L3 (126029685): cyclic AMP-responsive element-binding protein 3-like protein 3 [K09048]
HES7 (125997999): hairy and enhancer of split 2/6/7 [K09087]
HES2 (126011609): hairy and enhancer of split 2/6/7 [K09087]
HES6 (126020968): hairy and enhancer of split 2/6/7 [K09087]
HES3 (126011606): hairy and enhancer of split 3 [K09088]
HEY2 (126005853): hairy and enhancer of split related with YRPW motif [K09091]
HEYL (126011227): hairy and enhancer of split related with YRPW motif [K09091]
HEY1 (126020546): hairy and enhancer of split related with YRPW motif [K09091]
IRF1 (126027813): interferon regulatory factor 1 [K09444]
CCND2 (126006674): G1/S-specific cyclin-D2 [K10151]
CCND3 (125995979): G1/S-specific cyclin-D3 isoform X1 [K10152]
TUBG1 (126017743): tubulin gamma-1 chain [K10389]
126017765: tubulin gamma-2 chain [K10389]
UBE3A (126021851): LOW QUALITY PROTEIN: ubiquitin-protein ligase E3A [K10587; EC 2.3.2.26]
UBR4 (126006994): LOW QUALITY PROTEIN: E3 ubiquitin-protein ligase UBR4 [K10691; EC 2.3.2.27]
TERT (126001801): telomerase reverse transcriptase [K11126; EC 2.7.7.49]
JAK1 (126010825): tyrosine-protein kinase JAK1 [K11217; EC 2.7.10.2]
TYK2 (126030267): non-receptor tyrosine-protein kinase TYK2 [K11219; EC 2.7.10.2]
STAT1 (126009005): LOW QUALITY PROTEIN: signal transducer and activator of transcription 1-alpha/beta [K11220]
STAT2 (126022154): LOW QUALITY PROTEIN: signal transducer and activator of transcription 2 [K11221]
TADA3 (125998059): transcriptional adapter 3 [K11315]
PPP2R3C (125998609): LOW QUALITY PROTEIN: serine/threonine-protein phosphatase 2A regulatory subunit B'' subunit gamma [K11583]
PPP2R3B (126000642): serine/threonine-protein phosphatase 2A regulatory subunit B'' subunit beta [K11583]
PPP2R3A (126012121): serine/threonine-protein phosphatase 2A regulatory subunit B'' subunit alpha [K11583]
PPP2R5D (125995970): serine/threonine-protein phosphatase 2A 56 kDa regulatory subunit delta isoform [K11584]
125997295: serine/threonine-protein phosphatase 2A 56 kDa regulatory subunit gamma isoform-like [K11584]
PPP2R5C (126003555): serine/threonine-protein phosphatase 2A 56 kDa regulatory subunit gamma isoform isoform X1 [K11584]
PPP2R5A (126003563): serine/threonine-protein phosphatase 2A 56 kDa regulatory subunit alpha isoform [K11584]
PPP2R5E (126004025): serine/threonine-protein phosphatase 2A 56 kDa regulatory subunit epsilon isoform [K11584]
PPP2R5B (126018881): serine/threonine-protein phosphatase 2A 56 kDa regulatory subunit beta isoform [K11584]
CHD4 (126006505): chromodomain-helicase-DNA-binding protein 4 isoform X1 [K11643; EC 5.6.2.-]
PTGS2 (126013403): prostaglandin G/H synthase 2 isoform X1 [K11987; EC 1.14.99.1]
DLG2 (126017958): disks large homolog 2 isoform X1 [K12075]
DLG1 (126012126): disks large homolog 1 isoform X1 [K12076]
ISG15 (126010927): ubiquitin cross-reactive protein [K12159]
NFX1 (126008741): transcriptional repressor NF-X1 [K12236]
NHERF1 (126003452): Na(+)/H(+) exchange regulatory cofactor NHE-RF1 [K13365]
BCAP31 (125999463): B-cell receptor-associated protein 31 [K14009]
BAK1 (125996343): bcl-2 homologous antagonist/killer [K14021]
MX1 (126025635): interferon-induced GTP-binding protein Mx [K14754]
MX2 (126025900): interferon-induced GTP-binding protein Mx [K14754]
SCRIB (125997101): protein scribble homolog isoform X1 [K16175]
EIF2AK2 (126024318): interferon-induced, double-stranded RNA-activated protein kinase [K16195; EC 2.7.11.1]
RBL2 (126027079): retinoblastoma-like protein 2 [K16332]
THBS1 (126024782): thrombospondin-1 [K16857]
E2F1 (126017556): transcription factor E2F1 [K17454]
PRKCZ (126010949): protein kinase C zeta type [K18952; EC 2.7.11.13]
COL2A1 (126022325): collagen alpha-1(II) chain isoform X1 [K19719]
NOTCH2 (125997532): Notch 2 [K20994]
NOTCH3 (126030236): Notch 3 [K20995]
NOTCH4 (125995676): Notch 4 [K20996]
DLG3 (125999174): disks large homolog 3 isoform X1 [K21098]

Name of this pathway: Human papillomavirus infection - Suncus etruscus (white-toothed pygmy shrew)
KEGG pathway setr05165
Class: Human Diseases > Infectious disease: viral
